Organism: Billgrantia montanilacus. Proteins placed by automatic annotation (unreviewed entries).

Member: glycine hydroxymethyltransferase (EC 2.1.2.1). Genes: glyA (DU505_06260, A0A368U0E1), glyA (DU505_01495, A0A368U3W6)
  (6R)-5,10-methylene-5,6,7,8-tetrahydrofolate + glycine + H2O = (6S)-5,6,7,8-tetrahydrofolate + L-serine [RHEA:15481]
Member: methylenetetrahydrofolate reductase (NADH) (EC 1.5.1.54); methylenetetrahydrofolate reductase [NAD(P)H] (EC 1.5.1.20). Genes: DU505_15075 (A0A368TTP5), metF (DU505_13570, A0A368TWI7)
  (6S)-5-methyl-5,6,7,8-tetrahydrofolate + NAD(+) = (6R)-5,10-methylene-5,6,7,8-tetrahydrofolate + NADH + H(+) [RHEA:19821]
Member: methylenetetrahydrofolate dehydrogenase (NADP(+)) (EC 1.5.1.5); methenyltetrahydrofolate cyclohydrolase (EC 3.5.4.9). Genes: folD (DU505_19765, A0A368TPS6), folD (DU505_15020, A0A368TYB2)
  (6R)-5,10-methylene-5,6,7,8-tetrahydrofolate + NADP(+) = (6R)-5,10-methenyltetrahydrofolate + NADPH [RHEA:22812]
  (6R)-5,10-methenyltetrahydrofolate + H2O = (6R)-10-formyltetrahydrofolate + H(+) [RHEA:23700]

Pathway: tetrahydrofolate interconversion (one-carbon metabolism) in Billgrantia montanilacus.
